Organism: Sphingobacterium haloxyli. Proteins placed by automatic annotation (unreviewed entries).

Sub-pathway: (S)-malate from fumarate
Step 1 of 1: fumarate hydratase (EC 4.2.1.2). Genes: fumC (C5745_01825, A0A2S9J9D2)
  (S)-malate = fumarate + H2O [RHEA:12460]

Sub-pathway: oxaloacetate from (S)-malate (quinone route)
Step 1 of 1: malate dehydrogenase (quinone) (EC 1.1.5.4). Genes: mqo (C5745_08940, A0A2S9J3W9)
  (S)-malate + a quinone = a quinol + oxaloacetate [RHEA:46012]

Sub-pathway: isocitrate from oxaloacetate
Step 1 of 2: citrate synthase (unknown stereospecificity) (EC 2.3.3.16); citrate (Si)-synthase (EC 2.3.3.1). Genes: gltA (C5745_16670, A0A2S9J0C2)
  oxaloacetate + acetyl-CoA + H2O = citrate + CoA + H(+) [RHEA:16845]
Step 2 of 2: aconitate hydratase (EC 4.2.1.3). Genes: acnA (C5745_15060, A0A2S9J125), C5745_12315 (A0A2S9J333)
  citrate = D-threo-isocitrate [RHEA:10336]

Sub-pathway: succinate from succinyl-CoA (ligase route)
Step 1 of 1: succinate--CoA ligase (ADP-forming) (EC 6.2.1.5); succinate--CoA ligase (GDP-forming) (EC 6.2.1.4). Genes: sucD (C5745_18235, A0A2S9IY77), sucC (C5745_00045, A0A2S9J8G5)
  succinate + ATP + CoA = succinyl-CoA + ADP + phosphate [RHEA:17661]
  GTP + succinate + CoA = succinyl-CoA + GDP + phosphate [RHEA:22120]

Pathway: tricarboxylic acid cycle (carbohydrate metabolism) in Sphingobacterium haloxyli.
